Organism: Setaria italica
Source: MapMan bin assignment (PLAZA 5.0)

Genes assigned to this bin (4):
Seita.9G284600, Seita.3G388400, Seita.8G116100, Seita.2G037800

MapMan bin: Protein homeostasis > ubiquitin-proteasome system > ubiquitin-fold protein deconjugation > ubiquitin deconjugation > UBP deubiquitinase activities > deubiquitinase (UBP5/8-11)
Identifier: 19.2.3.1.1.3
Parent bin: Protein homeostasis > ubiquitin-proteasome system > ubiquitin-fold protein deconjugation > ubiquitin deconjugation > UBP deubiquitinase activities
